A KEGG organism pathway
Organism: Siniperca chuatsi (mandarin fish) (Eukaryotes > Animals > Fishes > other Teleostei)
Derived from the reference map by orthology, which does not show that the pathway is active here.

[Reactions]
* Lactosylceramide => iGb3-Cer. UDP-D-galactose + Lactosylceramide <=> UDP + iGb3-Cer (R11320, EC 2.4.1.87). Catalysed by alpha-1,3-galactosyltransferase 2: 122886010.
* Globotriaosylceramide => Lactosylceramide. H2O + Globotriaosylceramide <=> D-Galactose + Lactosylceramide (R05961, EC 3.2.1.22). Catalysed by alpha-galactosidase: gla (122880467).
* Globoside => Globotriaosylceramide. H2O + Globoside <=> N-Acetyl-D-galactosamine + Globotriaosylceramide (R05963, EC 3.2.1.52). Catalysed by hexosaminidase: hexb (122866130), hexa (122875256).
* (Gal)4 (GalNAc)1 (Glc)1 (GlcNAc)1 (Cer)1 => (Gal)4 (GalNAc)1 (Glc)1 (GlcNAc)1 (LFuc)1 (Cer)1. GDP-L-fucose + G00103 <=> GDP + G00104 (R05904, EC 2.4.1.152). Catalysed by 4-galactosyl-N-acetylglucosaminide 3-alpha-L-fucosyltransferase: fut9a (122862047).
* Galactosylgloboside => Monosialylgalactosylgloboside. CMP-N-acetylneuraminate + Galactosylgloboside <=> CMP + Monosialylgalactosylgloboside (R05967, EC 2.4.3.2). Catalysed by beta-galactoside alpha-2,3-sialyltransferase (sialyltransferase 4A): 122864233; beta-galactoside alpha-2,3-sialyltransferase (sialyltransferase 4B): st3gal2 (122875173).
* Monosialylgalactosylgloboside => V3(NeuAc)2-Gb5Cer. Monosialylgalactosylgloboside + CMP-N-acetylneuraminate <=> V3(NeuAc)2-Gb5Cer + CMP (R13175, EC 2.4.3.8). Catalysed by alpha-N-acetylneuraminate alpha-2,8-sialyltransferase (sialyltransferase 8A): st8sia1 (122871344).
* Forssman antigen => Globoside. H2O + Forssman antigen <=> N-Acetyl-D-galactosamine + Globoside (R05966, EC 3.2.1.49). Catalysed by alpha-N-acetylgalactosaminidase: 122863353, 122881650.

The pathway described above: Glycosphingolipid biosynthesis - globo and isoglobo series - Siniperca chuatsi (mandarin fish)
KEGG pathway schu00603
Class: Metabolism > Glycan biosynthesis and metabolism
